L-histidine biosynthesis in Gordonia namibiensis NBRC 108229

Class: Amino-acid biosynthesis. Proteins placed by automatic annotation (unreviewed entries).

Sub-pathway: L-histidine from 5-phospho-alpha-D-ribose 1-diphosphate
Step 1 of 9: ATP phosphoribosyltransferase (EC 2.4.2.17). Genes: hisG (GONAM_01_00090, K6XHX8)
  1-(5-phospho-beta-D-ribosyl)-ATP + diphosphate = 5-phospho-alpha-D-ribose 1-diphosphate + ATP [RHEA:18473]
Step 2 of 9: phosphoribosyl-ATP diphosphatase (EC 3.6.1.31). Genes: hisE (GONAM_01_00080, K6VQF9)
  1-(5-phospho-beta-D-ribosyl)-ATP + H2O = 1-(5-phospho-beta-D-ribosyl)-5'-AMP + diphosphate + H(+) [RHEA:22828]
Step 3 of 9: phosphoribosyl-AMP cyclohydrolase (EC 3.5.4.19); phosphoribosyl-ATP diphosphatase (EC 3.6.1.31). Genes: hisI (GONAM_27_00140, K6WPW2)
  1-(5-phospho-beta-D-ribosyl)-5'-AMP + H2O = 1-(5-phospho-beta-D-ribosyl)-5-[(5-phospho-beta-D-ribosylamino)methylideneamino]imidazole-4-carboxamide [RHEA:20049]
  1-(5-phospho-beta-D-ribosyl)-ATP + H2O = 1-(5-phospho-beta-D-ribosyl)-5'-AMP + diphosphate + H(+) [RHEA:22828]
Step 4 of 9: 1-(5-phosphoribosyl)-5-[(5-phosphoribosylamino)methylideneamino]imidazole-4-carboxamide isomerase (EC 5.3.1.16). Genes: hisA (GONAM_27_00110, K6XAQ2)
  1-(5-phospho-beta-D-ribosyl)-5-[(5-phospho-beta-D-ribosylamino)methylideneamino]imidazole-4-carboxamide = 5-[(5-phospho-1-deoxy-D-ribulos-1-ylimino)methylamino]-1-(5-phospho-beta-D-ribosyl)imidazole-4-carboxamide [RHEA:15469]
Step 5 of 9: imidazole glycerol-phosphate synthase (EC 4.3.2.10). Genes: hisF (GONAM_27_00130, K6XRK8)
  5-[(5-phospho-1-deoxy-D-ribulos-1-ylimino)methylamino]-1-(5-phospho-beta-D-ribosyl)imidazole-4-carboxamide + L-glutamine = D-erythro-1-(imidazol-4-yl)glycerol 3-phosphate + 5-amino-1-(5-phospho-beta-D-ribosyl)imidazole-4-carboxamide + L-glutamate + H(+) [RHEA:24793]
Step 5 of 9: imidazole glycerol-phosphate synthase (EC 4.3.2.10); glutaminase (EC 3.5.1.2). Genes: hisH (GONAM_27_00090, K6WPV7)
  5-[(5-phospho-1-deoxy-D-ribulos-1-ylimino)methylamino]-1-(5-phospho-beta-D-ribosyl)imidazole-4-carboxamide + L-glutamine = D-erythro-1-(imidazol-4-yl)glycerol 3-phosphate + 5-amino-1-(5-phospho-beta-D-ribosyl)imidazole-4-carboxamide + L-glutamate + H(+) [RHEA:24793]
  L-glutamine + H2O = L-glutamate + NH4(+) [RHEA:15889]
Step 6 of 9: imidazoleglycerol-phosphate dehydratase (EC 4.2.1.19). Genes: hisB (GONAM_27_00080, K6XRK5)
  D-erythro-1-(imidazol-4-yl)glycerol 3-phosphate = 3-(imidazol-4-yl)-2-oxopropyl phosphate + H2O [RHEA:11040]
Step 7 of 9: histidinol-phosphate transaminase (EC 2.6.1.9). Genes: hisC (GONAM_27_00070, K6VYY3)
  L-histidinol phosphate + 2-oxoglutarate = 3-(imidazol-4-yl)-2-oxopropyl phosphate + L-glutamate [RHEA:23744]
Step 8 of 9: histidinol-phosphatase (EC 3.1.3.15). Genes: hisN (GONAM_08_00150, K6XK49)
  L-histidinol phosphate + H2O = L-histidinol + phosphate [RHEA:14465]
Step 9 of 9: histidinol dehydrogenase (EC 1.1.1.23). Genes: hisD (GONAM_27_00060, K6XAP8)
  L-histidinol + 2 NAD(+) + H2O = L-histidine + 2 NADH + 3 H(+) [RHEA:20641]
